Organism: Chlamydomonas reinhardtii
Source: MapMan bin assignment (PLAZA 5.0)

Genes assigned to this bin (1):
- CHLRE_03g204752v5 (uncharacterized protein)

MapMan bin: RNA processing > RNA 5'-end capping > mRNA cap methyltransferase
Identifier: 16.1.2
Parent bin: RNA processing > RNA 5'-end capping
